# Lipoic acid metabolism - Kosakonia calanthes
KEGG pathway kca00785
Organism: Kosakonia calanthes (Prokaryotes > Bacteria > Enterobacteria > Kosakonia)
Derived from the reference map by orthology, which does not show that the pathway is active here.
Only part of this genome's gene assignments is listed here.
Class: Metabolism > Metabolism of cofactors and vitamins

Pyruvate oxidation, pyruvate => acetyl-CoA (module M00307, complete in this genome):
Step 1: Pyruvate + Thiamin diphosphate => 2-(alpha-Hydroxyethyl)thiamine diphosphate. Pyruvate + Thiamin diphosphate <=> 2-(alpha-Hydroxyethyl)thiamine diphosphate + CO2 (R00014, EC 1.2.4.1). Catalysed by pyruvate dehydrogenase E1 component: aceE (AAEY27_18140).
Step 2: 2-(alpha-Hydroxyethyl)thiamine diphosphate + Enzyme N6-(lipoyl)lysine <=> [Dihydrolipoyllysine-residue acetyltransferase] S-acetyldihydrolipoyllysine + Thiamin diphosphate (R03270, EC 1.2.4.1). Catalysed by pyruvate dehydrogenase E1 component: aceE.
Step 3: [Dihydrolipoyllysine-residue acetyltransferase] S-acetyldihydrolipoyllysine => Acetyl-CoA + Enzyme N6-(dihydrolipoyl)lysine. Acetyl-CoA + Enzyme N6-(dihydrolipoyl)lysine <=> CoA + [Dihydrolipoyllysine-residue acetyltransferase] S-acetyldihydrolipoyllysine (R02569, EC 2.3.1.12). Catalysed by pyruvate dehydrogenase E2 component (dihydrolipoyllysine-residue acetyltransferase): aceF (AAEY27_18135).
Alternative to steps 1-3: Pyruvate => Acetyl-CoA. Pyruvate + CoA + NAD+ <=> Acetyl-CoA + CO2 + NADH + H+ (R00209, EC 1.2.1.104). Catalysed by pyruvate dehydrogenase E1 component: aceE; dihydrolipoyl dehydrogenase: lpdA (AAEY27_18130); pyruvate dehydrogenase E2 component (dihydrolipoyllysine-residue acetyltransferase): aceF. Alternatively: 2 Reduced ferredoxin + Acetyl-CoA + CO2 + 2 H+ <=> 2 Oxidized ferredoxin + Pyruvate + CoA (R01196, EC 1.2.7.1). Catalysed by pyruvate-ferredoxin/flavodoxin oxidoreductase: nifJ (AAEY27_10960). Alternatively: Pyruvate + CoA + Oxidized flavodoxin <=> Acetyl-CoA + CO2 + Reduced flavodoxin (R10866, EC 1.2.8.1). Catalysed by pyruvate-ferredoxin/flavodoxin oxidoreductase: nifJ.
Step 4: Enzyme N6-(dihydrolipoyl)lysine <=> Enzyme N6-(lipoyl)lysine. Enzyme N6-(dihydrolipoyl)lysine + NAD+ <=> Enzyme N6-(lipoyl)lysine + NADH + H+ (R07618, EC 1.8.1.4). Catalysed by dihydrolipoyl dehydrogenase: lpdA.

Lipoic acid biosynthesis, plants and bacteria, octanoyl-ACP => dihydrolipoyl-E2/H (module M00881, complete in this genome):
Step 1: Octanoyl-[acp] => [Lipoyl-carrier protein E2]-N6-octanoyl-L-lysine. Octanoyl-[acp] + Lipoyl-carrier protein E2 <=> [Lipoyl-carrier protein E2]-N6-octanoyl-L-lysine + Acyl-carrier protein (R12427, EC 2.3.1.181). Catalysed by lipoyl(octanoyl) transferase: lipB (AAEY27_15605).
Step 2: [Lipoyl-carrier protein E2]-N6-octanoyl-L-lysine => Enzyme N6-(dihydrolipoyl)lysine. [Lipoyl-carrier protein E2]-N6-octanoyl-L-lysine + [Fe-S] cluster scaffold protein carrying a [4Fe-4S]2+ cluster + 2 S-Adenosyl-L-methionine + 2 Reduced [2Fe-2S] ferredoxin + 8 H+ <=> Enzyme N6-(dihydrolipoyl)lysine + [Fe-S] cluster scaffold protein + 2 Hydrogen sulfide + 4 Fe2+ + 2 L-Methionine + 2 5'-Deoxyadenosine + 2 Oxidized [2Fe-2S] ferredoxin (R12423, EC 2.8.1.8). Catalysed by lipoyl synthase: lipA (AAEY27_15615).
Step 3: From the substrate of step 1: Octanoyl-[acp] => [Glycine cleavage system H]-N6-octanoyl-L-lysine. Octanoyl-[acp] + Glycine cleavage system H <=> [Glycine cleavage system H]-N6-octanoyl-L-lysine + Acyl-carrier protein (R12428, EC 2.3.1.181). Catalysed by lipoyl(octanoyl) transferase: lipB.
Step 4: [Glycine cleavage system H]-N6-octanoyl-L-lysine => Dihydrolipoylprotein. [Glycine cleavage system H]-N6-octanoyl-L-lysine + [Fe-S] cluster scaffold protein carrying a [4Fe-4S]2+ cluster + 2 S-Adenosyl-L-methionine + 2 Reduced [2Fe-2S] ferredoxin + 8 H+ <=> Dihydrolipoylprotein + [Fe-S] cluster scaffold protein + 2 Hydrogen sulfide + 4 Fe2+ + 2 L-Methionine + 2 5'-Deoxyadenosine + 2 Oxidized [2Fe-2S] ferredoxin (R12424, EC 2.8.1.8). Catalysed by lipoyl synthase: lipA.

Glycine cleavage system (module M00621, complete in this genome):
Step 1: Glycine + Lipoylprotein <=> [Protein]-S8-aminomethyldihydrolipoyllysine + CO2 (R03425, EC 1.4.4.2). Catalysed by glycine cleavage system P protein (glycine dehydrogenase): gcvP (AAEY27_04175).
Step 2: [Protein]-S8-aminomethyldihydrolipoyllysine + Tetrahydrofolate <=> Dihydrolipoylprotein + 5,10-Methylenetetrahydrofolate + Ammonia (R04125, EC 2.1.2.10). Catalysed by glycine cleavage system T protein (aminomethyltransferase): gcvT (AAEY27_04165).
Step 3: Dihydrolipoylprotein <=> Lipoylprotein. Dihydrolipoylprotein + NAD+ <=> Lipoylprotein + NADH + H+ (R03815, EC 1.8.1.4). Catalysed by dihydrolipoyl dehydrogenase: lpdA.
Step 4: From the substrate of step 2: Glycine + Tetrahydrofolate => Ammonia + 5,10-Methylenetetrahydrofolate. Glycine + Tetrahydrofolate + NAD+ <=> 5,10-Methylenetetrahydrofolate + Ammonia + CO2 + NADH + H+ (R01221, EC 1.4.1.27). Catalysed by glycine cleavage system P protein (glycine dehydrogenase): gcvP; dihydrolipoyl dehydrogenase: lpdA; glycine cleavage system T protein (aminomethyltransferase): gcvT; glycine cleavage system H protein: gcvH (AAEY27_04170).

Further reactions:
2-Oxoglutarate + Thiamin diphosphate => 3-Carboxy-1-hydroxypropyl-ThPP. 2-Oxoglutarate + Thiamin diphosphate <=> 3-Carboxy-1-hydroxypropyl-ThPP + CO2 (R00621, EC 1.2.4.2). Catalysed by 2-oxoglutarate dehydrogenase E1 component: sucA (AAEY27_15260).
3-Carboxy-1-hydroxypropyl-ThPP + Enzyme N6-(lipoyl)lysine <=> [Dihydrolipoyllysine-residue succinyltransferase] S-succinyldihydrolipoyllysine + Thiamin diphosphate (R03316, EC 1.2.4.2). Catalysed by 2-oxoglutarate dehydrogenase E1 component: sucA.
[Dihydrolipoyllysine-residue succinyltransferase] S-glutaryldihydrolipoyllysine => Enzyme N6-(dihydrolipoyl)lysine + Glutaryl-CoA. Glutaryl-CoA + Enzyme N6-(dihydrolipoyl)lysine <=> CoA + [Dihydrolipoyllysine-residue succinyltransferase] S-glutaryldihydrolipoyllysine (R02571, EC 2.3.1.61). Catalysed by 2-oxoglutarate dehydrogenase E2 component (dihydrolipoamide succinyltransferase): odhB (AAEY27_15255).
[Dihydrolipoyllysine-residue succinyltransferase] S-succinyldihydrolipoyllysine => Succinyl-CoA + Enzyme N6-(dihydrolipoyl)lysine. Succinyl-CoA + Enzyme N6-(dihydrolipoyl)lysine <=> CoA + [Dihydrolipoyllysine-residue succinyltransferase] S-succinyldihydrolipoyllysine (R02570, EC 2.3.1.61). Catalysed by 2-oxoglutarate dehydrogenase E2 component (dihydrolipoamide succinyltransferase): odhB.
(R)-Lipoate => Lipoyl-AMP. ATP + (R)-Lipoate <=> Diphosphate + Lipoyl-AMP (R07770, EC 6.3.1.20). Catalysed by lipoate---protein ligase: lplA (AAEY27_18675).
Octanoic acid => [Lipoyl-carrier protein E2]-N6-octanoyl-L-lysine. ATP + Octanoic acid + Lipoyl-carrier protein E2 <=> [Lipoyl-carrier protein E2]-N6-octanoyl-L-lysine + AMP + Diphosphate (R12429, EC 6.3.1.20). Catalysed by lipoate---protein ligase: lplA.
(R)-Lipoate => Lipoylprotein. ATP + (R)-Lipoate + Glycine cleavage system H <=> Lipoylprotein + AMP + Diphosphate (R12433, EC 6.3.1.20). Catalysed by lipoate---protein ligase: lplA.
Dihydrolipoate => Dihydrolipoyl-AMP. ATP + Dihydrolipoate <=> Dihydrolipoyl-AMP + Diphosphate (R12434). Catalysed by lipoate---protein ligase: lplA.
(R)-Lipoate => Enzyme N6-(lipoyl)lysine. ATP + (R)-Lipoate + Lipoyl-carrier protein E2 <=> Enzyme N6-(lipoyl)lysine + AMP + Diphosphate (R12449, EC 6.3.1.20). Catalysed by lipoate---protein ligase: lplA.

Modules complete in this genome:
Glycine cleavage system (M00621)
Pyruvate oxidation, pyruvate => acetyl-CoA (M00307)
Lipoic acid biosynthesis, plants and bacteria, octanoyl-ACP => dihydrolipoyl-E2/H (M00881)
